One subsystem of EMBL GEMs Thauera humireducens SgZ 1, a genome-scale metabolic model of Thauera humireducens SgZ 1: 13 reactions and 14 genes.
The model file names no subsystems; reactions are grouped by the subsystem or pathway that their identifiers have in BiGG, VMH, KEGG or MetaCyc, so a group may be only a fragment of its pathway.

1. Aspartate-semialdehyde dehydrogenase, EC 1.2.1.11
   L-Aspartate 4-semialdehyde + Nicotinamide adenine dinucleotide phosphate + Phosphate <-> 4-Phospho-L-aspartate + H+ + Nicotinamide adenine dinucleotide phosphate - reduced  (cytosol)
   Genes: WP_048710426.1

2. Aspartate kinase, EC 2.7.2.4
   L-Aspartate + ATP <-> 4-Phospho-L-aspartate + ADP  (cytosol)
   Genes: WP_048710249.1

3. L-allo-threonine dehydrogenase, EC 1.1.1.381
   L-Allo-threonine + Nicotinamide adenine dinucleotide phosphate <-> L-2-Amino-3-oxobutanoate + H+ + Nicotinamide adenine dinucleotide phosphate - reduced  (cytosol)
   Genes: WP_082794221.1

4. Dihydrodipicolinate synthase
   L-Aspartate 4-semialdehyde + Pyruvate -> 2,3-Dihydrodipicolinate + H+ + 2 H2O  (cytosol)
   Genes: WP_004259589.1

5. Dihydrodipicolinate reductase (NADPH), EC 1.3.1.26
   2,3-Dihydrodipicolinate + H+ + Nicotinamide adenine dinucleotide phosphate - reduced -> Nicotinamide adenine dinucleotide phosphate + 2,3,4,5-Tetrahydrodipicolinate  (cytosol)
   Genes: WP_048708936.1

6. Tetrahydrodipicolinate succinylase, EC 2.3.1.117
   H2O + Succinyl-CoA + 2,3,4,5-Tetrahydrodipicolinate -> Coenzyme A + N-Succinyl-2-L-amino-6-oxoheptanedioate  (cytosol)
   Genes: WP_048709756.1

7. Succinyldiaminopimelate transaminase, EC 2.6.1.17
   2-Oxoglutarate + N-Succinyl-LL-2,6-diaminoheptanedioate <-> L-Glutamate + N-Succinyl-2-L-amino-6-oxoheptanedioate  (cytosol)
   Genes: WP_048709752.1

8. Homoserine kinase, EC 2.7.1.39
   ATP + L-Homoserine -> ADP + H+ + O-Phospho-L-homoserine  (cytosol)
   Genes: WP_048706780.1

9. Threonine synthase, EC 4.2.3.1
   H2O + O-Phospho-L-homoserine -> Phosphate + L-Threonine  (cytosol)
   Genes: WP_048704083.1

10. Succinyl-diaminopimelate desuccinylase, EC 3.5.1.18
   H2O + N-Succinyl-LL-2,6-diaminoheptanedioate -> LL-2,6-Diaminoheptanedioate + Succinate  (cytosol)
   Genes: WP_048709759.1

11. Diaminopimelate epimerase, EC 5.1.1.7
   LL-2,6-Diaminoheptanedioate <-> Meso-2,6-Diaminoheptanedioate  (cytosol)
   Genes: WP_048706825.1

12. Diaminopimelate decarboxylase, EC 4.1.1.20
   Meso-2,6-Diaminoheptanedioate + H+ -> CO2 + L-Lysine  (cytosol)
   Genes: WP_048708082.1 or WP_048710032.1

13. Lysine decarboxylase, EC 4.1.1.18
   H+ + L-Lysine -> 1,5-Diaminopentane + CO2  (cytosol)
   Genes: WP_004260892.1

Subsystem: Threonine and Lysine Metabolism